Peptidoglycan biosynthesis in Streptococcus gwangjuensis

Class: Cell wall biogenesis. Proteins placed by automatic annotation (unreviewed entries).

Member: tetrahydrofolate synthase (EC 6.3.2.17). Genes: D7D53_07805 (A0A387AZ01), D7D53_09850 (A0A387B4S8)
  (6S)-5,6,7,8-tetrahydrofolyl-(gamma-L-Glu)(n) + L-glutamate + ATP = (6S)-5,6,7,8-tetrahydrofolyl-(gamma-L-Glu)(n+1) + ADP + phosphate + H(+) [RHEA:10580]
Member: D-alanine--D-alanine ligase (EC 6.3.2.4). Genes: ddl (D7D53_06150, A0A387B343)
  2 D-alanine + ATP = D-alanyl-D-alanine + ADP + phosphate + H(+) [RHEA:11224]
Member: UDP-N-acetylmuramate dehydrogenase (EC 1.3.1.98). Genes: murB (D7D53_05355, A0A387B4L2)
  UDP-N-acetyl-alpha-D-muramate + NADP(+) = UDP-N-acetyl-3-O-(1-carboxyvinyl)-alpha-D-glucosamine + NADPH + H(+) [RHEA:12248]
Member: glutamate racemase (EC 5.1.1.3). Genes: racE (D7D53_07260, A0A387B5I7)
  L-glutamate = D-glutamate [RHEA:12813]
Member: UDP-N-acetylmuramoyl-L-alanine--D-glutamate ligase (EC 6.3.2.9). Genes: murD (D7D53_01780, A0A387AYY0)
  UDP-N-acetyl-alpha-D-muramoyl-L-alanine + D-glutamate + ATP = UDP-N-acetyl-alpha-D-muramoyl-L-alanyl-D-glutamate + ADP + phosphate + H(+) [RHEA:16429]
Member: UDP-N-acetylmuramoyl-L-alanyl-D-glutamate--L-lysine ligase (EC 6.3.2.7). Genes: murE (D7D53_05730, A0A387AY03)
  UDP-N-acetyl-alpha-D-muramoyl-L-alanyl-D-glutamate + L-lysine + ATP = UDP-N-acetyl-alpha-D-muramoyl-L-alanyl-gamma-D-glutamyl-L-lysine + ADP + phosphate + H(+) [RHEA:17969]
Member: UDP-N-acetylglucosamine 1-carboxyvinyltransferase (EC 2.5.1.7). Genes: murA (D7D53_03510, A0A387AX10), murA (D7D53_07560, A0A387B205)
  phosphoenolpyruvate + UDP-N-acetyl-alpha-D-glucosamine = UDP-N-acetyl-3-O-(1-carboxyvinyl)-alpha-D-glucosamine + phosphate [RHEA:18681]
Member: phospho-N-acetylmuramoyl-pentapeptide-transferase (EC 2.7.8.13). Genes: mraY (D7D53_07275, A0A387B4X1)
  UDP-N-acetyl-alpha-D-muramoyl-L-alanyl-gamma-D-glutamyl-L-lysyl-D-alanyl-D-alanine + di-trans,octa-cis-undecaprenyl phosphate = Mur2Ac(oyl-L-Ala-gamma-D-Glu-L-Lys-D-Ala-D-Ala)-di-trans,octa-cis-undecaprenyl diphosphate + UMP [RHEA:21920]
Member: undecaprenyldiphospho-muramoylpentapeptide beta-N-acetylglucosaminyltransferase (EC 2.4.1.227). Genes: murG (D7D53_01785, A0A387AW85)
  Mur2Ac(oyl-L-Ala-gamma-D-Glu-L-Lys-D-Ala-D-Ala)-di-trans,octa-cis-undecaprenyl diphosphate + UDP-N-acetyl-alpha-D-glucosamine = beta-D-GlcNAc-(1->4)-Mur2Ac(oyl-L-Ala-gamma-D-Glu-L-Lys-D-Ala-D-Ala)-di-trans,octa-cis-undecaprenyl diphosphate + UDP + H(+) [RHEA:23192]
Member: UDP-N-acetylmuramate--L-alanine ligase (EC 6.3.2.8). Genes: murC (D7D53_05695, A0A387B0X4)
  UDP-N-acetyl-alpha-D-muramate + L-alanine + ATP = UDP-N-acetyl-alpha-D-muramoyl-L-alanine + ADP + phosphate + H(+) [RHEA:23372]
Member: UDP-N-acetylmuramoyl-tripeptide--D-alanyl-D-alanine ligase (EC 6.3.2.10). Genes: murF (D7D53_06145, A0A387BBM0)
  D-alanyl-D-alanine + UDP-N-acetyl-alpha-D-muramoyl-L-alanyl-gamma-D-glutamyl-meso-2,6-diaminopimelate + ATP = UDP-N-acetyl-alpha-D-muramoyl-L-alanyl-gamma-D-glutamyl-meso-2,6-diaminopimeloyl-D-alanyl-D-alanine + ADP + phosphate + H(+) [RHEA:28374]
  UDP-N-acetyl-alpha-D-muramoyl-L-alanyl-gamma-D-glutamyl-L-lysine + D-alanyl-D-alanine + ATP = UDP-N-acetyl-alpha-D-muramoyl-L-alanyl-gamma-D-glutamyl-L-lysyl-D-alanyl-D-alanine + ADP + phosphate + H(+) [RHEA:16085]
Member: lipid II isoglutaminyl synthase (glutamine-hydrolyzing) (EC 6.3.5.13); glutaminase (EC 3.5.1.2). Genes: gatD (D7D53_01585, A0A387B0P5)
  beta-D-GlcNAc-(1->4)-Mur2Ac(oyl-L-Ala-gamma-D-Glu-L-Lys-D-Ala-D-Ala)-di-trans,octa-cis-undecaprenyl diphosphate + L-glutamine + ATP + H2O = beta-D-GlcNAc-(1->4)-Mur2Ac(oyl-L-Ala-D-isoglutaminyl-L-Lys-D-Ala-D-Ala)-di-trans,octa-cis-undecaprenyl diphosphate + L-glutamate + ADP + phosphate + H(+) [RHEA:57928]
  L-glutamine + H2O = L-glutamate + NH4(+) [RHEA:15889]
Member: lipid II isoglutaminyl synthase (glutamine-hydrolyzing) (EC 6.3.5.13). Genes: murT (D7D53_01590, A0A387AW45)
  beta-D-GlcNAc-(1->4)-Mur2Ac(oyl-L-Ala-gamma-D-Glu-L-Lys-D-Ala-D-Ala)-di-trans,octa-cis-undecaprenyl diphosphate + L-glutamine + ATP + H2O = beta-D-GlcNAc-(1->4)-Mur2Ac(oyl-L-Ala-D-isoglutaminyl-L-Lys-D-Ala-D-Ala)-di-trans,octa-cis-undecaprenyl diphosphate + L-glutamate + ADP + phosphate + H(+) [RHEA:57928]
  beta-D-GlcNAc-(1->4)-Mur2Ac(oyl-L-Ala-gamma-D-O-P-Glu-L-Lys-D-Ala-D-Ala)-di-trans,octa-cis-undecaprenyl diphosphate + NH4(+) = beta-D-GlcNAc-(1->4)-Mur2Ac(oyl-L-Ala-D-isoglutaminyl-L-Lys-D-Ala-D-Ala)-di-trans,octa-cis-undecaprenyl diphosphate + phosphate + H(+) [RHEA:57932]
  beta-D-GlcNAc-(1->4)-Mur2Ac(oyl-L-Ala-gamma-D-Glu-L-Lys-D-Ala-D-Ala)-di-trans,octa-cis-undecaprenyl diphosphate + ATP = beta-D-GlcNAc-(1->4)-Mur2Ac(oyl-L-Ala-gamma-D-O-P-Glu-L-Lys-D-Ala-D-Ala)-di-trans,octa-cis-undecaprenyl diphosphate + ADP [RHEA:59488]
Other members. Genes: D7D53_04830 (A0A387BAY0)
